One subsystem of EMBL GEMs Halomonas aestuarii Hb3, a genome-scale metabolic model of Halomonas aestuarii Hb3: 4 reactions and 4 genes.
The model file names no subsystems; reactions are grouped by the subsystem or pathway that their identifiers have in BiGG, VMH, KEGG or MetaCyc, so a group may be only a fragment of its pathway.

- 2 Glyoxylate + H+ -> 2-Hydroxy-3-oxopropanoate + CO2 in the cytosol. Glyoxalate carboligase (EC 4.1.1.47), encoded by WP_071942240.1.
- ATP + (R)-Glycerate -> 3-Phospho-D-glycerate + ADP + H+ in the cytosol. Glycerate kinase (EC 2.7.1.31), encoded by WP_071942754.1.
- Glyoxylate + H+ + NADH -> Glycolate + NAD+ in the cytosol. Glycolate dehydrogenase (NAD) (EC 1.1.1.79), encoded by WP_071942194.1 or WP_071944787.1.
- Glyoxylate + H+ + NADPH -> Glycolate + NADP+ in the cytosol. Glycolate dehydrogenase (NADP) (EC 1.1.1.79), encoded by WP_071942194.1 or WP_071944787.1.

Genes: WP_071942240.1, WP_071942754.1, WP_071942194.1, WP_071944787.1

Subsystem: Glyoxylate Metabolism